MapMan bin: Vesicle trafficking > post-Golgi trafficking > target membrane fusion > membrane fusion complexes
Species: Selaginella moellendorffii
Database: MapMan bin assignment (PLAZA 5.0)
Identifier: 22.3.5.1
Parent bin: Vesicle trafficking > post-Golgi trafficking > target membrane fusion
Child terms with annotated genes: Vesicle trafficking > post-Golgi trafficking > target membrane fusion > membrane fusion complexes > Qa-type SNARE components (13); Vesicle trafficking > post-Golgi trafficking > target membrane fusion > membrane fusion complexes > Qb-type SNARE components (9); Vesicle trafficking > post-Golgi trafficking > target membrane fusion > membrane fusion complexes > Qbc-type SNARE components (2); Vesicle trafficking > post-Golgi trafficking > target membrane fusion > membrane fusion complexes > Qc-type SNARE components (7); Vesicle trafficking > post-Golgi trafficking > target membrane fusion > membrane fusion complexes > R-type SNARE longin components (7); Vesicle trafficking > post-Golgi trafficking > target membrane fusion > membrane fusion complexes > non-SNARE-type phytolongin (2)

Vesicle trafficking > post-Golgi trafficking > target membrane fusion > membrane fusion complexes > Qa-type SNARE components (13):
SMO357G0001, SMO115G0331, SMO174G0246, SMO356G0668, SMO203G0172, SMO270G0140, SMO174G0267, SMO276G0011, SMO301G0081, SMO356G0578, SMO367G0313, SMO348G0035, SMO266G0059

Vesicle trafficking > post-Golgi trafficking > target membrane fusion > membrane fusion complexes > Qb-type SNARE components (9):
SMO365G0019, SMO334G0065, SMO364G0403, SMO358G0442, SMO200G0131, SMO364G0891, SMO146G0366, SMO200G0021, SMO117G0023

Vesicle trafficking > post-Golgi trafficking > target membrane fusion > membrane fusion complexes > Qbc-type SNARE components (2):
- SMO134G0025
- SMO367G0537

Vesicle trafficking > post-Golgi trafficking > target membrane fusion > membrane fusion complexes > Qc-type SNARE components (7):
SMO116G0080, SMO116G0492, SMO117G0080, SMO141G0171, SMO144G0089, SMO234G0034, SMO337G0082

Vesicle trafficking > post-Golgi trafficking > target membrane fusion > membrane fusion complexes > R-type SNARE longin components (7):
- SMO367G0503
- SMO358G0658
- SMO169G0139
- SMO301G0009
- SMO358G0520
- SMO361G0743
- SMO118G0490

Vesicle trafficking > post-Golgi trafficking > target membrane fusion > membrane fusion complexes > non-SNARE-type phytolongin (2):
SMO137G0259, SMO143G0154
